A KEGG organism pathway
Organism: Brenneria nigrifluens (Prokaryotes > Bacteria > Enterobacteria > Brenneria)
The steps and any description are KEGG's general ones. This genome's genes are matched to them by orthology.

[Reaction sequence 1]
1. Acetyl-CoA + Oxaloacetate <=> Citrate. Citrate + CoA <=> Acetyl-CoA + H2O + Oxaloacetate (R00351, EC 2.3.3.1). Catalysed by citrate synthase: EH206_01895, EH206_15560.
2. Citrate <=> cis-Aconitate. Citrate <=> cis-Aconitate + H2O (R01325, EC 4.2.1.3). Catalysed by aconitate hydratase: acnA (EH206_11480); aconitate hydratase 2 / 2-methylisocitrate dehydratase: acnB (EH206_03760).
3. cis-Aconitate <=> Isocitrate. Isocitrate <=> cis-Aconitate + H2O (R01900, EC 4.2.1.3). Catalysed by aconitate hydratase: acnA; aconitate hydratase 2 / 2-methylisocitrate dehydratase: acnB.
4. Isocitrate => Glyoxylate. Isocitrate <=> Succinate + Glyoxylate (R00479, EC 4.1.3.1). Catalysed by isocitrate/methylisocitrate lyase: aceA (EH206_02460).
5. Acetyl-CoA + Glyoxylate <=> (S)-Malate. (S)-Malate + CoA <=> Acetyl-CoA + H2O + Glyoxylate (R00472, EC 2.3.3.9). Catalysed by malate synthase: EH206_02455.
6. (S)-Malate <=> Oxaloacetate. (S)-Malate + NAD+ <=> Oxaloacetate + NADH + H+ (R00342, EC 1.1.1.37). Catalysed by malate dehydrogenase: EH206_18940.

[Further reactions]
  Acetyl-CoA => Acetoacetyl-CoA. 2 Acetyl-CoA <=> CoA + Acetoacetyl-CoA (R00238, EC 2.3.1.9). Catalysed by acetyl-CoA C-acetyltransferase: EH206_16240, EH206_14280.
  Crotonoyl-CoA => (2S)-Ethylmalonyl-CoA. (2S)-Ethylmalonyl-CoA + NADP+ <=> Crotonoyl-CoA + CO2 + NADPH + H+ (R09291, EC 1.3.1.85). Catalysed by crotonyl-CoA carboxylase/reductase: ccrA (EH206_19780).
  2-Phosphoglycolate => Glycolate. 2-Phosphoglycolate + H2O <=> Glycolate + Orthophosphate (R01334, EC 3.1.3.18). Catalysed by phosphoglycolate phosphatase: EH206_02030.
  Hydrogen peroxide => Oxygen. 2 Hydrogen peroxide <=> Oxygen + 2 H2O (R00009, EC 1.11.1.6). Catalysed by catalase: EH206_16130.
  Glycine => L-Serine. 5,10-Methylenetetrahydrofolate + Glycine + H2O <=> Tetrahydrofolate + L-Serine (R00945, EC 2.1.2.1). Catalysed by glycine hydroxymethyltransferase: EH206_14985, EH206_05845.
  Hydroxypyruvate => D-Glycerate. D-Glycerate + NAD+ <=> Hydroxypyruvate + NADH + H+ (R01388, EC 1.1.1.29, 1.1.1.81). Catalysed by glycerate dehydrogenase: EH206_13285; glyoxylate/hydroxypyruvate/2-ketogluconate reductase: ghrB (EH206_00440).
  Hydroxypyruvate => D-Glycerate. D-Glycerate + NADP+ <=> Hydroxypyruvate + NADPH + H+ (R01392, EC 1.1.1.79, 1.1.1.81). Catalysed by glyoxylate/hydroxypyruvate/2-ketogluconate reductase: ghrB.
  Glycine => Ammonia. Glycine + Tetrahydrofolate + NAD+ <=> 5,10-Methylenetetrahydrofolate + Ammonia + CO2 + NADH + H+ (R01221, EC 1.4.1.27). Catalysed by glycine cleavage system P protein (glycine dehydrogenase): EH206_18535; dihydrolipoyl dehydrogenase: lpdA (EH206_03675); glycine cleavage system T protein (aminomethyltransferase): gcvT (EH206_18545); glycine cleavage system H protein: gcvH (EH206_18540).
  Formate <=> CO2. Formate + NAD+ <=> H+ + CO2 + NADH (R00519, EC 1.17.1.9). Catalysed by formate dehydrogenase major subunit: fdnG (EH206_07160); formate dehydrogenase iron-sulfur subunit: fdxH (EH206_07165); formate dehydrogenase subunit gamma: EH206_07170.
  Glycolate <=> Glyoxylate. Glycolate + NADP+ <=> Glyoxylate + NADPH + H+ (R00465, EC 1.1.1.79). Catalysed by glyoxylate/hydroxypyruvate/2-ketogluconate reductase: ghrB.
  Glycolate <=> Glyoxylate. Glycolate + NAD+ <=> Glyoxylate + NADH + H+ (R00717, EC 1.1.1.29). Catalysed by glycerate dehydrogenase: EH206_13285.
  L-Glutamate => L-Glutamine. ATP + L-Glutamate + Ammonia <=> ADP + Orthophosphate + L-Glutamine (R00253, EC 6.3.1.2). Catalysed by glutamine synthetase: EH206_22315.
  D-Glycerate <=> 2-Hydroxy-3-oxopropanoate. D-Glycerate + NAD+ <=> 2-Hydroxy-3-oxopropanoate + NADH + H+ (R01745, EC 1.1.1.60). Catalysed by 2-hydroxy-3-oxopropionate reductase: EH206_04330.
  D-Glycerate <=> 2-Hydroxy-3-oxopropanoate. D-Glycerate + NADP+ <=> 2-Hydroxy-3-oxopropanoate + NADPH + H+ (R01747, EC 1.1.1.60). Catalysed by 2-hydroxy-3-oxopropionate reductase: EH206_04330.
  D-Glycerate => 2-Phospho-D-glycerate. D-Glycerate + ATP <=> 2-Phospho-D-glycerate + ADP (R08572, EC 2.7.1.165). Catalysed by glycerate 2-kinase: EH206_04335.
  Acetate => Acetyl-CoA. ATP + Acetate + CoA <=> AMP + Diphosphate + Acetyl-CoA (R00235, EC 6.2.1.1). Catalysed by acetyl-CoA synthetase: acs (EH206_18260).
  (R,R)-Tartaric acid <=> Oxaloacetate. (R,R)-Tartaric acid <=> Oxaloacetate + H2O (R00339, EC 4.2.1.32). Catalysed by L(+)-tartrate dehydratase alpha subunit: EH206_11415, EH206_08780; L(+)-tartrate dehydratase beta subunit: EH206_11420, EH206_08785.
  4-Hydroxy-2-oxoglutarate <=> Pyruvate + Glyoxylate (R00470, EC 4.1.3.42). Catalysed by 2-dehydro-3-deoxyphosphogluconate aldolase / (4S)-4-hydroxy-2-oxoglutarate aldolase: eda (EH206_12525).
  N-Formylderivatives => Formate. N-Formyl-L-glutamate + H2O <=> Formate + L-Glutamate (R00525, EC 3.5.1.68). Catalysed by N-formylglutamate deformylase: hutG (EH206_02845).
  N-Formylderivatives => Formate. 10-Formyltetrahydrofolate + H2O <=> Formate + Tetrahydrofolate (R00944, EC 3.5.1.10). Catalysed by formyltetrahydrofolate deformylase: purU (EH206_11285).
  Ethylene glycol <=> Glycolaldehyde. Ethylene glycol + NAD+ <=> Glycolaldehyde + NADH + H+ (R01781, EC 1.1.1.77). Catalysed by lactaldehyde reductase: EH206_14695.
  meso-Tartaric acid <=> 2-Hydroxy-3-oxosuccinate. meso-Tartaric acid + NAD+ <=> 2-Hydroxy-3-oxosuccinate + NADH + H+ (R02545, EC 1.1.1.93). Catalysed by tartrate dehydrogenase/decarboxylase / D-malate dehydrogenase: EH206_17925.
  (R,R)-Tartaric acid <=> 2-Hydroxy-3-oxosuccinate. (R,R)-Tartaric acid + NAD+ <=> 2-Hydroxy-3-oxosuccinate + NADH + H+ (R06180, EC 1.1.1.93). Catalysed by tartrate dehydrogenase/decarboxylase / D-malate dehydrogenase: EH206_17925.

The pathway described above: Glyoxylate and dicarboxylate metabolism - Brenneria nigrifluens
KEGG pathway bng00630
Class: Metabolism > Carbohydrate metabolism

[Modules complete in this genome]
  Glyoxylate cycle (M00012)
  Glycine cleavage system (M00621)
